698960.3 (emmamglass/Gardnerella_Pangenome): Pyrimidine metabolism
Organism: Gardnerella greenwoodii 00703Dmash
38 reactions and 49 genes.
The model file names no subsystems; reactions are grouped by the subsystem or pathway that their identifiers have in BiGG, VMH, KEGG or MetaCyc, so a group may be only a fragment of its pathway.
The model names genes by KEGG entries, such as bana:BARAN1_0251. These are probably homologs, not this organism's own genes.

- dCMP + H2O → Deoxycytidine + Phosphate in the cytosol. 5'-Nucleotidase (Dcmp) (EC 3.1.3.-, 3.1.3.5), encoded by bana:BARAN1_0251.
- H2O + CMP → Cytidine + Phosphate in the cytosol. Cytidine-5'-Monophosphate Phosphohydrolase (EC 3.1.3.5, 3.1.3.91), encoded by bana:BARAN1_0251.
- Phosphate → UDP in the cytosol. Polyribonucleotide:Phosphate Uridylyltransferase (EC 2.7.7.8), encoded by gva:HMPREF0424_0213.
- Phosphate → CDP in the cytosol. Polyribonucleotide:Phosphate Cytidylyltransferase (EC 2.7.7.8), encoded by gva:HMPREF0424_0213.
- CDP + trdrd ⇌ dCDP + H2O + trdox in the cytosol. 2'-Deoxycytidine diphosphate:oxidized-thioredoxin 2'-oxidoreductase (EC 1.17.4.1), encoded by kcr:Kcr_0134 or gvg:HMPREF0421_21332 or gva:HMPREF0424_0176.
- ATP + H+ + dCMP ⇌ ADP + dCDP in the cytosol. Cytidylate Kinase (EC 2.7.4.14, 2.7.4.25), encoded by ske:Sked_19860.
- trdox + NADPH + H+ ⇌ trdrd + NADP in the cytosol. Thioredoxin Reductase (Nadph) (EC 1.6.4.5, 1.8.1.9), encoded by fll:EI427_00450 or gva:HMPREF0424_0054 or mter:4434518_02166 or pto:PTO0734.
- UDP + trdrd ⇌ dUDP + H2O + trdox in the cytosol. 2'-Deoxyuridine 5'-diphosphate:oxidized-thioredoxin (EC 1.17.4.1), encoded by kcr:Kcr_0134 or gvg:HMPREF0421_21332 or gva:HMPREF0424_0176.
- ATP + H+ + dUMP ⇌ ADP + dUDP in the cytosol. ATP:dUMP phosphotransferase (EC 2.7.4.4, 2.7.4.9), encoded by gva:HMPREF0424_1272.
- ATP + CMP + H+ ⇌ ADP + CDP in the cytosol. Cytidylate Kinase (EC 2.7.4.14, 2.7.4.25), encoded by ske:Sked_19860.
- PPi → dCTP in the cytosol. Deoxycytidine Triphosphate:Dna Deoxynucleotidyltransferase (Dna-Directed) (EC 2.7.7.7), encoded by sti:Sthe_0940 or hho:HydHO_0530 or gva:HMPREF0424_0126 or sphd:HY78_02190 or stek:AXG53_12625 or gva:HMPREF0424_1114 or gva:HMPREF0424_1271 or gva:HMPREF0424_0617 or gva:HMPREF0424_0044 or gva:HMPREF0424_0941 or gva:HMPREF0424_0468.
- H2O + H+ + dCTP ⇌ NH3 + dUTP in the cytosol. Dctp Deaminase (EC 3.5.4.13), encoded by gva:HMPREF0424_1348.
- dUTP + H2O → dUMP + PPi + 2 H+ in the cytosol. Dutp Pyrophosphatase (EC 3.6.1.19, 3.6.1.23), encoded by cst:CLOST_0588 or gva:HMPREF0424_0340 or gva:HMPREF0424_0703.
- H2O + dUMP → Deoxyuridine + Phosphate in the cytosol. 5'-Nucleotidase (Dump) (EC 3.1.3.5), encoded by bana:BARAN1_0251.
- Phosphate + Deoxyuridine ⇌ deoxyribose-1-phosphate + Uracil in the cytosol. deoxyuridine:orthophosphate 2-deoxy-D-ribosyltransferase (EC 2.4.2.1, 2.4.2.23, 2.4.2.3), encoded by atm:ANT_25940.
- Uracil + PRPP → UMP + PPi + H+ in the cytosol. UMP diphosphorylase (EC 2.4.2.9), encoded by gva:HMPREF0424_0079.
- H2O + UMP → Uridine + Phosphate in the cytosol. Rxnqt-4150 (EC 3.1.3.5), encoded by bana:BARAN1_0251.
- Phosphate + Uridine ⇌ Uracil + Ribose 1-phosphate in the cytosol. Uridine:Phosphate Alpha-D-Ribosyltransferase (EC 2.4.2.2, 2.4.2.3), encoded by atm:ANT_25940.
- ATP + H+ + UMP ⇌ ADP + UDP in the cytosol. Ump Kinase (EC 2.7.4.14, 2.7.4.22, 2.7.4.4), encoded by gvg:HMPREF0421_20809 or ske:Sked_19860.
- 5-10-Methylenetetrahydrofolate + dUMP → dTMP + Dihydrofolate in the cytosol. 5,10-Methylenetetrahydrofolate:dUMP C-methyltransferase (EC 2.1.1.45), encoded by gva:HMPREF0424_0404.
- dTMP + H2O → Thymidine + Phosphate in the cytosol. 5'-nucleotidase (dTMP) (EC 3.1.3.35, 3.1.3.5), encoded by bana:BARAN1_0251.
- ATP + H+ + dTMP ⇌ dTDP + ADP in the cytosol. Thymidylate Kinase (EC 2.7.4.12, 2.7.4.13, 2.7.4.9), encoded by gva:HMPREF0424_1272.
- PPi → TTP in the cytosol. Deoxythymidine Triphosphate:Dna Deoxynucleotidyltransferase (Dna-Directed) (EC 2.7.7.7), encoded by sti:Sthe_0940 or hho:HydHO_0530 or gva:HMPREF0424_0126 or sphd:HY78_02190 or stek:AXG53_12625 or gva:HMPREF0424_1114 or gva:HMPREF0424_1271 or gva:HMPREF0424_0617 or gva:HMPREF0424_0044 or gva:HMPREF0424_0941 or gva:HMPREF0424_0468.
- Orotidylic acid + PPi + H+ ⇌ Orotate + PRPP in the cytosol. OPRT (EC 2.4.2.10), encoded by gva:HMPREF0424_0921 or bla:BLA_0674.
- S-Dihydroorotate + Chinone ⇌ Quinol + Orotate in the cytosol. (S)-dihydroorotate:quinone oxidoreductase (EC 1.3.5.2), encoded by gva:HMPREF0424_0305.
- NAD + S-Dihydroorotate ⇌ NADH + H+ + Orotate in the cytosol. (S)-Dihydroorotate:Nad+ Oxidoreductase (EC 1.3.1.14, 1.3.3.2), encoded by gva:HMPREF0424_0923.
- H+ + Orotidylic acid → CO2 + UMP in the cytosol. ODCase (EC 4.1.1.23), encoded by gva:HMPREF0424_0916 or gva:HMPREF0424_0925.
- H2O + CMP ⇌ Cytosine + alpha-D-Ribose 5-phosphate in the cytosol. Cytidine-5'-Monophosphate Phosphoribohydrolase (EC 3.2.2.10), encoded by prag:EKN56_03970.
- H2O + 2 ATP + L-Glutamine + H2CO3 → 2 ADP + Phosphate + L-Glutamate + 2 H+ + Carbamoylphosphate in the cytosol. CARBPSYN-RXN (EC 6.3.5.5), encoded by gva:HMPREF0424_0918 or gva:HMPREF0424_0917 or haxi:HAALTHF_04080n.
- Carbamoylphosphate + L-Aspartate → N-Carbamoyl-L-aspartate + Phosphate + H+ in the cytosol. ASPCARBTRANS-RXN (EC 2.1.3.2), encoded by gva:HMPREF0424_0927.
- H+ + N-Carbamoyl-L-aspartate ⇌ H2O + S-Dihydroorotate in the cytosol. Dihydroorotase (EC 3.5.2.3), encoded by gva:HMPREF0424_0926.
- PPi → UTP in the cytosol. UTP:RNA uridylyltransferase (EC 2.7.7.48, 2.7.7.52, 2.7.7.6), encoded by gva:HMPREF0424_0914 or gva:HMPREF0424_0277 or gva:HMPREF0424_1168 or gva:HMPREF0424_1169.
- H2O + CTP + H+ ⇌ NH3 + UTP in the cytosol. CTP aminohydrolase (EC 3.5.4.13), encoded by gva:HMPREF0424_1348.
- H2O + ATP + L-Glutamine + UTP → ADP + Phosphate + L-Glutamate + CTP + 2 H+ in the cytosol. CTP synthase (EC 6.3.4.2), encoded by gva:HMPREF0424_0382.
- ATP + NH3 + UTP → ADP + Phosphate + CTP + 2 H+ in the cytosol. Utp:Ammonia Ligase (Adp-Forming) (EC 6.3.4.2), encoded by gva:HMPREF0424_0382.
- PPi → CTP in the cytosol. Ctp:Rna Cytidylyltransferase (Dna-Directed) (EC 2.7.7.48, 2.7.7.6), encoded by gva:HMPREF0424_0914 or gva:HMPREF0424_0277 or gva:HMPREF0424_1168 or gva:HMPREF0424_1169.
- Pseudouridine + ATP ⇌ Pseudouridine 5'-phosphate + ADP + H+ in the cytosol. ATP:pseudouridine 5'-phosphotransferase (EC 2.7.1.83), encoded by gva:HMPREF0424_0317.
- UppppU + H2O → UTP + H+ + UMP in the cytosol. P1,P4-Bis(5'-Uridyl)-Tetraphosphate Uridylohydrolase (EC 3.6.1.17), encoded by pas:Pars_2202.

Genes: gva:HMPREF0424_0079, cst:CLOST_0588, gva:HMPREF0424_0340, gva:HMPREF0424_0703, bana:BARAN1_0251, gva:HMPREF0424_0213, sti:Sthe_0940, hho:HydHO_0530, gva:HMPREF0424_0126, sphd:HY78_02190, stek:AXG53_12625, gva:HMPREF0424_1114, gva:HMPREF0424_1271, gva:HMPREF0424_0617, gva:HMPREF0424_0044, gva:HMPREF0424_0941, gva:HMPREF0424_0468, fll:EI427_00450, gva:HMPREF0424_0054, mter:4434518_02166, pto:PTO0734, gva:HMPREF0424_0927, gva:HMPREF0424_0921, bla:BLA_0674, gva:HMPREF0424_0916, gva:HMPREF0424_0925, prag:EKN56_03970, gvg:HMPREF0421_20809, ske:Sked_19860, gva:HMPREF0424_1348, gva:HMPREF0424_0918, gva:HMPREF0424_0917, haxi:HAALTHF_04080n, gva:HMPREF0424_0914, gva:HMPREF0424_0277, gva:HMPREF0424_1168, gva:HMPREF0424_1169, kcr:Kcr_0134, gvg:HMPREF0421_21332, gva:HMPREF0424_0176, gva:HMPREF0424_0305, atm:ANT_25940, gva:HMPREF0424_0923, gva:HMPREF0424_0926, gva:HMPREF0424_0404, gva:HMPREF0424_1272, gva:HMPREF0424_0382, gva:HMPREF0424_0317, pas:Pars_2202